Glycogen biosynthesis in Aphelocoma coerulescens

Class: Glycan biosynthesis. Proteins placed by automatic annotation (unreviewed entries).

Member: glycogen(starch) synthase (EC 2.4.1.11). Genes: Gys2 (APHCOE_R09456, A0A7K7BZD9)
  [(1->4)-alpha-D-glucosyl](n) + UDP-alpha-D-glucose = [(1->4)-alpha-D-glucosyl](n+1) + UDP + H(+) [RHEA:18549]
Member: UTP--glucose-1-phosphate uridylyltransferase (EC 2.7.7.9). Genes: Ugp2 (APHCOE_R04396, A0A7K7CFI9)
  alpha-D-glucose 1-phosphate + UTP + H(+) = UDP-alpha-D-glucose + diphosphate [RHEA:19889]
